Organism: Solanum melongena
Source: EggplantCyc enzyme list, placed on PMN pathways by enzyme name (computationally predicted pathway/genome database)

Steps:
1. (R)-4'-phosphopantothenate + L-cysteine + CTP => (R)-4'-phosphopantothenoyl-L-cysteine + diphosphate + CMP + H+ (EC 6.3.2.5)
   enzyme: phosphopantothenoylcysteine synthetase, encoded by SME2.5_07480.1_G00003.1, SME2.5_10879.1_G00002.1
2. H+ + (R)-4'-phosphopantothenoyl-L-cysteine => 4'-phosphopantetheine + CO2 (EC 4.1.1.36)
   enzyme: 4'-phosphopantothenoylcysteine decarboxylase, encoded by SME2.5_01920.1_G00001.1, SME2.5_06195.1_G00007.1
3. H+ + 4'-phosphopantetheine + ATP => 3'-dephospho-CoA + diphosphate (EC 2.7.7.3)
   enzyme: pantetheine-phosphate adenylyltransferase, encoded by SME2.5_13701.1_G00001.1, SME2.5_13701.1_G00002.1, SME2.5_10244.1_G00002.1
4. 3'-dephospho-CoA + ATP => coenzyme A + ADP + H+ (EC 2.7.1.24)
   enzyme: dephospho-CoA kinase, encoded by SME2.5_04201.1_G00001.1, SME2.5_04201.1_G00003.1, SME2.5_07707.1_G00001.1

Genes (10): SME2.5_07480.1_G00003.1, SME2.5_10879.1_G00002.1, SME2.5_01920.1_G00001.1, SME2.5_06195.1_G00007.1, SME2.5_13701.1_G00001.1, SME2.5_13701.1_G00002.1, SME2.5_10244.1_G00002.1, SME2.5_04201.1_G00001.1, SME2.5_04201.1_G00003.1, SME2.5_07707.1_G00001.1

Pathway name: coenzyme A biosynthesis I (prokaryotic)

Identifier: COA-PWY
Synonyms: CoA biosynthesis
Pathway class: Coenzyme A Biosynthesis
Linked pathways: (R)-4'-phosphopantothenate -> phosphopantothenate biosynthesis I; 3'-dephospho-CoA -> citrate lyase activation
Evidence in the reference record: experimental

Summary (from the reference record of this pathway):
General background: Coenzyme A (CoA) is a cofactor of ubiquitous occurrence in plants, bacteria and animals needed in a large number of enzymatic reactions central to intermediary metabolism, including the oxidation of fatty acids, carbohydrates, and amino acids. Coenzyme A is the common acyl carrier in prokaryotic and eukaryotic cells required for a multitude of reactions for both biosynthetic and degradative pathways amongst others forming derivatives that are key intermediates in energy metabolism [PMID 16415216]. The biosynthesis of CoA is of equal importance with regard to its recognition as a target for antibacterial drug discovery and to the association of human neurodegenerative disorder with mutations in pantothenate kinase [PMID 15893380]. About the pathway: The biosynthesis of CoA is carried out from pantothenate in five enzymatic steps. All of the enzymes involved have been recently identified in Arabidopsis thaliana and the metabolic sequence confirmed in vitro by combining the recombinant enzymes [PMID 12860978]. Pantothenate kinase, the enzyme catalyzing the first step, phosphorylates 4'-phosphopantothenate to 4'-phosphopantothenate followed by the addition of cysteine resulting in the formation of (R)-4'-phospho-N-pantothenoylcysteine (PPC). PPC is decarboxylated in the next reaction to 4'-phosphopantetheine and then in two successive reactions converted to CoA by the enzymatic action of 4'-phosphopantetheine adenylyltransferase and dephospho-CoA kinase [PMID 12860978] [PMID 12614618]. The reactions in the biosynthetic route towards CoA parallel the reaction sequence obtained in bacteria but differ regarding the functionality of the involved enzymes. In plants every step is catalyzed by single monofunctional enzymes, whereas in bacteria and mammals bifunctional enzymes are employed [PMID 16415216].
